Organism: Paractinoplanes abujensis. Proteins placed by automatic annotation (unreviewed entries).

Sub-pathway: (R)-pantoate from 3-methyl-2-oxobutanoate
Step 1 of 2: 3-methyl-2-oxobutanoate hydroxymethyltransferase (EC 2.1.2.11). Genes: panB (BKA14_004640, A0A7W7G349)
  (6R)-5,10-methylene-5,6,7,8-tetrahydrofolate + 3-methyl-2-oxobutanoate + H2O = 2-dehydropantoate + (6S)-5,6,7,8-tetrahydrofolate [RHEA:11824]
Step 2 of 2: 2-dehydropantoate 2-reductase (EC 1.1.1.169). Genes: BKA14_008306 (A0A7W7D0S2)
  (R)-pantoate + NADP(+) = 2-dehydropantoate + NADPH + H(+) [RHEA:16233]

Sub-pathway: beta-alanine from L-aspartate
Step 1 of 1: aspartate 1-decarboxylase (EC 4.1.1.11). Genes: panD (BKA14_006565, A0A7W7CXF0)
  L-aspartate + H(+) = beta-alanine + CO2 [RHEA:19497]

Sub-pathway: (R)-pantothenate from (R)-pantoate and beta-alanine
Step 1 of 1: pantoate--beta-alanine ligase (AMP-forming) (EC 6.3.2.1). Genes: panC (BKA14_006564, A0A7W7G6X5)
  (R)-pantoate + beta-alanine + ATP = (R)-pantothenate + AMP + diphosphate + H(+) [RHEA:10912]

Pathway: (R)-pantothenate biosynthesis (cofactor biosynthesis) in Paractinoplanes abujensis.
